UDP-N-acetyl-alpha-D-glucosamine biosynthesis in Anaerococcus vaginalis ATCC 51170

Class: Nucleotide-sugar biosynthesis. Proteins placed by automatic annotation (unreviewed entries).

Sub-pathway: UDP-N-acetyl-alpha-D-glucosamine from N-acetyl-alpha-D-glucosamine 1-phosphate
Step 1 of 1: UDP-N-acetylglucosamine diphosphorylase (EC 2.7.7.23); glucosamine-1-phosphate N-acetyltransferase (EC 2.3.1.157). Genes: glmU (HMPREF0078_0806, C7HU55)
  N-acetyl-alpha-D-glucosamine 1-phosphate + UTP + H(+) = UDP-N-acetyl-alpha-D-glucosamine + diphosphate [RHEA:13509]
  alpha-D-glucosamine 1-phosphate + acetyl-CoA = N-acetyl-alpha-D-glucosamine 1-phosphate + CoA + H(+) [RHEA:13725]
